L-tryptophan biosynthesis in Nitrosopumilus adriaticus

Class: Amino-acid biosynthesis. Proteins placed by automatic annotation (unreviewed entries).

Sub-pathway: L-tryptophan from chorismate
Step 1 of 5: anthranilate synthase (EC 4.1.3.27). Genes: trpE (NADRNF5_1095, A0A0D5C392)
  chorismate + L-glutamine = anthranilate + pyruvate + L-glutamate + H(+) [RHEA:21732]
Step 2 of 5: anthranilate phosphoribosyltransferase (EC 2.4.2.18). Genes: trpD (NADRNF5_1092, A0A0D5C2Z5)
  N-(5-phospho-beta-D-ribosyl)anthranilate + diphosphate = 5-phospho-alpha-D-ribose 1-diphosphate + anthranilate [RHEA:11768]
Step 4 of 5: indole-3-glycerol-phosphate synthase (EC 4.1.1.48). Genes: trpC (NADRNF5_1091, A0A0D5C207)
  1-(2-carboxyphenylamino)-1-deoxy-D-ribulose 5-phosphate + H(+) = (1S,2R)-1-C-(indol-3-yl)glycerol 3-phosphate + CO2 + H2O [RHEA:23476]
Step 5 of 5: tryptophan synthase (EC 4.2.1.20). Genes: trpA (NADRNF5_1089, A0A0D5C1T9), trpB (NADRNF5_1090, A0A0D5C365)
  (1S,2R)-1-C-(indol-3-yl)glycerol 3-phosphate + L-serine = D-glyceraldehyde 3-phosphate + L-tryptophan + H2O [RHEA:10532]
